Vitamin B5 (pantothenate) metabolism

Organism: Dictyostelium discoideum
Source: Reactome R-DDI-199220; GO: pantothenate metabolic process (GO:0015939)

Inferred computationally, by protein orthology, from the curated human pathway; names of forms and residue numbers follow that pathway's proteins.

Evidence (PubMed): 12815048, 2981478

Parent pathway: Metabolism of water-soluble vitamins and cofactors
Sub-pathways:
- Coenzyme A biosynthesis

Steps (the source gives no order):

(1) CoA(out) <=> CoA(in)
CoA-SH [cytosol] -> CoA [mitochondrial matrix]
Enzyme or catalyst: mcfP [mitochondrial inner membrane], coenzyme A transmembrane transporter activity
Where:
  CoA-SH = coenzyme A(4-)
  CoA = coenzyme A(4-)
Evidence (PubMed): 11158296, 17242360, 32234503
Follows, from another pathway: COASY phosphorylates DP-CoA (in Coenzyme A biosynthesis)

(2) Vanin hydrolyses pantetheine to PanK, 2AET
Pantetheine -> 2AET + PanK
Compartment: extracellular region
Enzyme or catalyst: VNN1,VNN2 [plasma membrane], pantetheine hydrolase activity (EC 3.5.1.92)
Where:
  2AET = cysteaminium
  PanK = (R)-pantothenate
  VNN1,VNN2 = any of VNN1 (DDB_G0279675), VNN2 (DDB_G0279675)
Evidence (PubMed): 22155241, 25478849, 11491533, 10567687, 8934567, 32234503

(3) Phosphopantetheine conjugation of the ACP domain of FAS
CoA-SH + Homologues of FASN -> PAP + Homologues of FASN
Compartment: cytosol
Enzyme or catalyst: AASDHPPT (DDB_G0285927), holo-[acyl-carrier-protein] synthase activity (EC 2.7.8.7)
Where:
  Homologues of FASN = any of stlA, pks16, pks17
  PAP = adenosine 3',5'-bismonophosphate(4-)
Evidence (PubMed): 11286508, 12815048
Follows, from another pathway: COASY phosphorylates DP-CoA (in Coenzyme A biosynthesis)

(4) PANK4 hydrolyzes PPANT to pantetheine
H2O + PPANT -> Pantetheine + Pi
Compartment: cytosol
Enzyme or catalyst: PANK4 (DDB_G0290401), phosphatase activity (EC 3.1.3)
Where:
  PPANT = D-pantetheine 4'-phosphate(2-)
Evidence (PubMed): 27322068, 32234503
Follows, from another pathway: 3xPPCDC:3FMN decarboxylates PPC (in Coenzyme A biosynthesis)

Members (sub-pathways included) (11): DDB_G0279675, DDB_G0282611, DDB_G0285525, DDB_G0285927, DDB_G0288465, DDB_G0290401, mcfP, pks16, pks17, ppcdc, stlA